Organism: Digitaria exilis
Source: MapMan bin assignment (PLAZA 5.0)

Genes assigned to this bin (4):
Dexi9A01G0019910, Dexi9B01G0019670, Dexi9B01G0031190, Dexi9A01G0032440

MapMan bin: Vesicle trafficking > post-Golgi trafficking > vesicle tethering > GARP/EARP complexes > component VPS52/POK
Identifier: 22.3.4.8.2
Parent bin: Vesicle trafficking > post-Golgi trafficking > vesicle tethering > GARP/EARP complexes
